One subsystem of Gut microbiome atlas model msp_1626, a genome-scale metabolic model of unclassified Oscillospiraceae (metagenomic species pangenome msp_1626): 4 reactions.
The model file names no subsystems; reactions are grouped by the subsystem or pathway that their identifiers have in BiGG, VMH, KEGG or MetaCyc, so a group may be only a fragment of its pathway.

- NADP + Isocitrate → NADPH + CO2 + 2-Oxoglutarate in the cytosol. Isocitrate:NADP+ oxidoreductase (decarboxylating) (EC 1.1.1.42), no gene assigned.
- H2O + GSH ⇌ L-Glutamate + Cys-Gly in the cytosol. glutathione hydralase (periplasmic) (EC 2.3.2.2, 3.4.11.4), no gene assigned.
- H2O + Cys-Gly ⇌ Glycine + L-Cysteine in the cytosol. membrane alanyl aminopeptidase (EC 3.4.11.2, 3.4.11.1, 3.4.11.23, 3.4.13.3), no gene assigned.
- S-Adenosylmethioninamine + Cadaverine → H+ + 5-Methylthioadenosine + Aminopropylcadaverine in the cytosol. S-adenosylmethioninamine:cadaverine 3-aminopropyltransferase (EC 2.5.1.16), no gene assigned.

Subsystem: Glutathione metabolism